Pathway: Mismatch repair - Shewanella psychromarinicola
KEGG pathway spsr03430
Organism: Shewanella psychromarinicola (Prokaryotes > Bacteria > other Gammaproteobacteria > Shewanella)
The steps and any description are KEGG's general ones. This genome's genes are matched to them by orthology.
Class: Genetic Information Processing > Replication and repair

Genes
mutS (EGC80_21125): DNA mismatch repair protein MutS [K03555]
mutL (EGC80_08290): DNA mismatch repair endonuclease MutL [K03572]
mutH (EGC80_10205): DNA mismatch repair endonuclease MutH [K03573]
EGC80_07790: DNA helicase II [K03657; EC 5.6.2.4]
EGC80_18315: exodeoxyribonuclease I [K01141; EC 3.1.11.1]
EGC80_20635: exodeoxyribonuclease VII large subunit [K03601; EC 3.1.11.6]
EGC80_11755: exodeoxyribonuclease VII small subunit [K03602; EC 3.1.11.6]
recJ (EGC80_08880): single-stranded-DNA-specific exonuclease RecJ [K07462; EC 3.1.-.-]
EGC80_06375: single-stranded DNA-binding protein [K03111]
EGC80_19950: DNA polymerase III subunit alpha [K02337; EC 2.7.7.7]
EGC80_04960: DNA polymerase III subunit beta [K02338; EC 2.7.7.7]
EGC80_18915: DNA polymerase III subunit gamma/tau [K02343; EC 2.7.7.7]
holA (EGC80_09105): DNA polymerase III subunit delta [K02340; EC 2.7.7.7]
holB (EGC80_14785): DNA polymerase III subunit delta' [K02341; EC 2.7.7.7]
EGC80_04925: 3'-5' exonuclease [K02342; EC 2.7.7.7]
EGC80_14955: DNA polymerase III subunit epsilon [K02342; EC 2.7.7.7]
EGC80_17580: 3'-5' exonuclease [K02342; EC 2.7.7.7]
EGC80_18825: 3'-5' exonuclease [K02342; EC 2.7.7.7]
EGC80_21835: DNA polymerase III subunit chi [K02339; EC 2.7.7.7]
ligA (EGC80_19200): NAD-dependent DNA ligase LigA [K01972; EC 6.5.1.2]
EGC80_02460: DNA adenine methylase [K06223; EC 2.1.1.72]
EGC80_02525: Dam family site-specific DNA-(adenine-N6)-methyltransferase [K06223; EC 2.1.1.72]
